Pathway: Nitrogen metabolism - Blautia hydrogenotrophica
KEGG pathway bhv00910
Organism: Blautia hydrogenotrophica (Prokaryotes > Bacteria > Clostridia > Blautia)
Projected from a reference pathway through KEGG orthologs, so not all of it need apply to this organism.
Class: Metabolism > Energy metabolism

[Reactions]
* Nitrogen => Ammonia. 16 ATP + Nitrogen + 8 Reduced ferredoxin + 8 H+ + 16 H2O <=> 16 Orthophosphate + 16 ADP + 8 Oxidized ferredoxin + 2 Ammonia + Hydrogen (R05185, EC 1.18.6.1). Catalysed by nitrogenase iron protein NifH: nifH1 (BLHYD_02530).
* Carbamoyl phosphate => Carbamate. ATP + Carbamate <=> ADP + Carbamoyl phosphate (R01395, EC 2.7.2.2). Catalysed by carbamate kinase: arcC1 (BLHYD_28030).
* Ammonia => L-Glutamine. ATP + L-Glutamate + Ammonia <=> ADP + Orthophosphate + L-Glutamine (R00253, EC 6.3.1.2). Catalysed by glutamine synthetase: glnA_1 (BLHYD_18920), glnA_2 (BLHYD_18930), glnA_3 (BLHYD_25950).
* L-Glutamine => L-Glutamate. 2 L-Glutamate + 2 Oxidized ferredoxin <=> L-Glutamine + 2-Oxoglutarate + 2 Reduced ferredoxin + 2 H+ (R00021, EC 1.4.7.1). Catalysed by glutamate synthase (ferredoxin): gltB_2 (BLHYD_23580).
* L-Glutamate <=> Ammonia. L-Glutamate + NADP+ + H2O <=> 2-Oxoglutarate + Ammonia + NADPH + H+ (R00248, EC 1.4.1.13, 1.4.1.4). Catalysed by glutamate dehydrogenase (NADP+): gdh_2 (BLHYD_34380); glutamate synthase (NADPH) small chain: gltB_1 (BLHYD_23570).
* L-Glutamine => L-Glutamate. 2 L-Glutamate + NADP+ <=> L-Glutamine + 2-Oxoglutarate + NADPH + H+ (R00114, EC 1.4.1.13). Catalysed by glutamate synthase (NADPH) small chain: gltB_1.
* Hydroxylamine => Ammonia. Ammonia + NAD+ + H2O <=> Hydroxylamine + NADH + H+ (R00143, EC 1.7.99.1). Catalysed by hydroxylamine reductase: hcp (BLHYD_30120).
* 2-Nitropropane => Nitrite. Ethylnitronate + Oxygen + Reduced FMN <=> Acetaldehyde + Nitrite + FMN + H2O (R00025, EC 1.13.12.16). Catalysed by nitronate monooxygenase: BLHYD_20850.
